Organism: Kribbella turkmenica. Proteins placed by automatic annotation (unreviewed entries).

Sub-pathway: (S)-allantoin from urate
Step 1 of 3: factor independent urate hydroxylase (EC 1.7.3.3). Genes: pucL (E1218_16105, A0A4R4X358)
  urate + O2 + H2O = 5-hydroxyisourate + H2O2 [RHEA:21368]

Not placed at a step:
Other members. Genes: uraD (E1218_16055, A0A4R4X345)

Pathway: urate degradation (purine metabolism) in Kribbella turkmenica.
